NADH dehydrogenase in Mycolicibacter sinensis JDM601

Genome GCF_000214155.1 (Actinomycetota); 14 of 15 orthologous groups present.

- NuoB, NADH:ubiquinone oxidoreductase 20 kD subunit (chain B) or related Fe-S oxidoreductase (COG0377; EC 7.1.1.2): JDM601_RS14375 (WP_013829789.1, 184 aa)
  a ubiquinone + NADH + 5 H(+)(in) = a ubiquinol + NAD(+) + 4 H(+)(out)
- NuoD, NADH:ubiquinone oxidoreductase 49 kD subunit (chain D) (COG0649; EC 7.1.1.2): JDM601_RS14385 (WP_013829791.1, 437 aa)
  a ubiquinone + NADH + 5 H(+)(in) = a ubiquinol + NAD(+) + 4 H(+)(out)
- NuoK, NADH:ubiquinone oxidoreductase subunit 11 or 4L (chain K) (COG0713; EC 7.1.1.2): JDM601_RS14420 (WP_013829798.1, 99 aa)
  a ubiquinone + NADH + 5 H(+)(in) = a ubiquinol + NAD(+) + 4 H(+)(out)
- NuoA, NADH:ubiquinone oxidoreductase subunit 3 (chain A) (COG0838; EC 7.1.1.2): JDM601_RS14370 (WP_013829788.1, 125 aa)
  a ubiquinone + NADH + 5 H(+)(in) = a ubiquinol + NAD(+) + 4 H(+)(out)
- NuoJ, NADH:ubiquinone oxidoreductase subunit 6 (chain J) (COG0839; EC 7.1.1.2): JDM601_RS14415 (WP_013829797.1, 281 aa)
  a ubiquinone + NADH + 5 H(+)(in) = a ubiquinol + NAD(+) + 4 H(+)(out)
- NuoC, NADH:ubiquinone oxidoreductase 27 kD subunit (chain C) (COG0852; EC 7.1.1.2): JDM601_RS14380 (WP_013829790.1, 233 aa)
  a ubiquinone + NADH + 5 H(+)(in) = a ubiquinol + NAD(+) + 4 H(+)(out)
- NuoH, NADH:ubiquinone oxidoreductase subunit 1 (chain H) (COG1005; EC 7.1.1.2): JDM601_RS14405 (WP_013829795.1, 408 aa)
  a ubiquinone + NADH + 5 H(+)(in) = a ubiquinol + NAD(+) + 4 H(+)(out)
- NuoN, NADH:ubiquinone oxidoreductase subunit 2 (chain N) (COG1007; EC 7.1.1.2): JDM601_RS14435 (WP_013829801.1, 537 aa)
  a ubiquinone + NADH + 5 H(+)(in) = a ubiquinol + NAD(+) + 4 H(+)(out)
- NuoM, NADH:ubiquinone oxidoreductase subunit 4 (chain M) (COG1008; EC 7.1.1.2): JDM601_RS14430 (WP_041318400.1, 519 aa)
  a ubiquinone + NADH + 5 H(+)(in) = a ubiquinol + NAD(+) + 4 H(+)(out)
- NuoL, Membrane H+-translocase/NADH:ubiquinone oxidoreductase subunit 5 (chain L)/Multisubunit Na+/H+ antiporter, MnhA subunit (COG1009; EC 7.1.1.2): JDM601_RS04610 (WP_041317232.1, 965 aa), JDM601_RS14425 (WP_013829799.1, 645 aa)
  a ubiquinone + NADH + 5 H(+)(in) = a ubiquinol + NAD(+) + 4 H(+)(out)
- NuoG, NADH dehydrogenase/NADH:ubiquinone oxidoreductase 75 kD subunit (chain G) (COG1034; EC 7.1.1.2): JDM601_RS14400 (WP_041318397.1, 803 aa)
  a ubiquinone + NADH + 5 H(+)(in) = a ubiquinol + NAD(+) + 4 H(+)(out)
- NuoI, Formate hydrogenlyase subunit 6/NADH:ubiquinone oxidoreductase 23 kD subunit (chain I) (COG1143; EC 7.1.1.2): JDM601_RS14410 (WP_013829796.1, 189 aa)
  a ubiquinone + NADH + 5 H(+)(in) = a ubiquinol + NAD(+) + 4 H(+)(out)
- NuoF, NADH:ubiquinone oxidoreductase, NADH-binding 51 kD subunit (chain F) (COG1894; EC 7.1.1.2): JDM601_RS14395 (WP_013829793.1, 450 aa), JDM601_RS17460 (WP_013830416.1, 432 aa)
  a ubiquinone + NADH + 5 H(+)(in) = a ubiquinol + NAD(+) + 4 H(+)(out)
- NuoE, NADH:ubiquinone oxidoreductase 24 kD subunit (chain E) (COG1905; EC 7.1.1.2): JDM601_RS14390 (WP_041320035.1, 257 aa)
  a ubiquinone + NADH + 5 H(+)(in) = a ubiquinol + NAD(+) + 4 H(+)(out)
Not found in this genome: NDUFA12 (COG3761)
